AGORA2 Campylobacter coli 14983A: Methionine and cysteine metabolism
Organism: Campylobacter coli 14983A
16 reactions and 10 genes.

reaction | equation | compartment | EC | gene rule | PMID
5MTHCYST: Methyltransferase | 5 Methyltetrahydropteroyltri L glutamate + S-Adenosyl-L-homocysteine + H+ <-> S-Adenosyl-L-methionine + Tetrahydropteroyltri L glutamate | cytosol | 2.1.1.- | CC14983A_RS02960 | -
AHSERL3: O-Acetyl-L-homoserine acetate-lyase | O-Acetyl-L-homoserine + Reduced thioredoxin + thiosulfate(2-) <-> Acetate + H+ + L-homocysteine + Sulfite + Oxidized thioredoxin | cytosol | 2.5.1.49 | CC14983A_RS09450 | -
CYSS3r: cysteine synthase (Thiosulfate) | O-Acetyl-L-serine + Reduced thioredoxin + thiosulfate(2-) <-> Acetate + L-cysteine + H+ + Sulfite + Oxidized thioredoxin | cytosol | 2.5.1.47 | CC14983A_RS04480 | -
CYSDS: Cysteine Desulfhydrase | L-cysteine + H2O -> Hydrogen sulfide + Ammonium + Pyruvate | cytosol | 4.4.1.1 | CC14983A_RS01875 | -
AHSERL2: O-acetylhomoserine (thiol)-lyase | O-Acetyl-L-homoserine + Hydrogen sulfide -> Acetate + H+ + L-homocysteine | cytosol | 2.5.1.49 | CC14983A_RS09450 | -
METSr: 5-MethyltetrahydrofolateL-homocysteine S-methyltransferase | 5-Methyltetrahydrofolate + L-homocysteine <-> H+ + L-methionine + 5,6,7,8-Tetrahydrofolate | cytosol | 2.1.1.13 | - | -
METAT: Methionine Adenosyltransferase | ATP + H2O + L-methionine -> S-Adenosyl-L-methionine + phosphate + Diphosphate | cytosol | 2.5.1.6 | CC14983A_RS03415 | -
METSOXR1r: L-methionine-S-oxide reductase, reversible | L-Methionine Sulfoxide + Reduced thioredoxin <-> H2O + L-methionine + Oxidized thioredoxin | cytosol | 1.8.4.13, 1.8.4.14 | CC14983A_RS06190 | -
MTHPTGHM: 5 methyltetrahydropteroyltriglutamate homocysteine S methyltransferase | 5 Methyltetrahydropteroyltri L glutamate + L-homocysteine -> L-methionine + Tetrahydropteroyltri L glutamate | cytosol | 2.1.1.14 | CC14983A_RS02960 | -
CYSS: cysteine synthase | O-Acetyl-L-serine + Hydrogen sulfide -> Acetate + L-cysteine + H+ | cytosol | 2.5.1.47 | CC14983A_RS04480 | -
SHSL2: O-succinylhomoserine lyase (H2S), irreversible | Hydrogen sulfide + O-Succinyl-L-homoserine -> H+ + L-homocysteine + Succinate | cytosol | 4.2.99.9 | CC14983A_RS09450 | -
CYSTL: cystathionine b-lyase | L-cystathionine + H2O -> L-homocysteine + Ammonium + Pyruvate | cytosol | 4.4.1.8 | CC14983A_RS01875 | -
HSST: homoserine O-succinyltransferase | L-homoserine + Succinyl-CoA -> CoA + O-Succinyl-L-homoserine | cytosol | 2.3.1.46 | CC14983A_RS09435 | -
RHCCE: S-ribosylhomocysteine cleavage enzyme | S-Ribosyl-L-homocysteine -> 4,5-dihydroxy-2,3-pentanedione + L-homocysteine | cytosol | 4.4.1.21 | CC14983A_RS02975 | -
SERATi: Serine acetyltransferase (EC 2.3.1.30) | Acetyl-CoA + L-serine -> O-Acetyl-L-serine + CoA | cytosol | 2.3.1.30 | CC14983A_RS05685 | -
r0060: L-Serine Ammonia-Lyase Ec:4.3.1.17 | L-serine -> Ammonium + Pyruvate | cytosol | 4.3.1.17 | CC14983A_RS00700 and CC14983A_RS00700 | -